One subsystem of 16bestgem Dictyota dichotoma MALE, a genome-scale metabolic model of Dictyota dichotoma: 6 reactions and 16 genes.

1. L-Aspartate-4-semialdehyde:NADP+ oxidoreductase (phosphorylating)
   L-aspartate 4-semialdehyde + phosphate + NADP+ ⇌ L-aspartyl-4-phosphate + NADPH + H+  (cytosol)
   Genes: D_dichotoma_M_contig2392_8157_1

2. ATP:L-aspartate 4-phosphotransferase
   L-aspartate + ATP → L-aspartyl-4-phosphate + ADP  (cytosol)
   Genes: (D_dichotoma_M_contig93_20043_1) or (D_dichotoma_M_contig709_17987_1) or (D_dichotoma_M_contig2477_8505_1) or (D_dichotoma_M_contig2075_6686_1) or (D_dichotoma_M_contig3771_12560_1 and D_dichotoma_M_contig93_20043_1) or (D_dichotoma_M_contig2099_6820_1 and D_dichotoma_M_contig414_13518_1)

3. LL-2,6-Diaminoheptanedioate 2-epimerase
   L,L-diaminopimelate ⇌ meso-diaminopimelate  (cytosol)
   Genes: D_dichotoma_M_contig417_13581_1

4. meso-2,6-Diaminoheptanedioate carboxy-lyase
   meso-diaminopimelate + H+ → L-lysine + CO2  (cytosol)
   Genes: (D_dichotoma_M_contig1857_5546_1) or (D_dichotoma_M_contig567_16433_1 and D_dichotoma_M_contig567_16434_1)

5. L-Aspartate-4-semialdehyde hydro-lyase (adding pyruvate and
   pyruvate + L-aspartate 4-semialdehyde → (2S,4S)-4-hydroxy-2,3,4,5-tetrahydrodipicolinate + H2O + H+  (cytosol)
   Genes: (D_dichotoma_M_contig2512_8636_1) or (D_dichotoma_M_contig1034_376_1) or (D_dichotoma_M_contig615_17046_1)

6. RXN-14014
   (2S,4S)-4-hydroxy-2,3,4,5-tetrahydrodipicolinate + NAD(P)H + H+ → (S)-2,3,4,5-tetrahydrodipicolinate + NAD(P)+ + H2O  (cytosol)
   Genes: D_dichotoma_M_contig238_8102_1

Subsystem: L-lysine biosynthesis II